Cysteine and methionine metabolism - Scyliorhinus torazame (cloudy catshark)
KEGG pathway stoz00270
Organism: Scyliorhinus torazame (cloudy catshark) (Eukaryotes > Animals > other Vertebrates > Cartilaginous fishes)
Derived from the reference map by orthology, which does not show that the pathway is active here.
Only part of this genome's gene assignments is listed here.
Class: Metabolism > Amino acid metabolism

Reactions
- S-Adenosyl-L-methionine => S-Adenosylmethioninamine. S-Adenosyl-L-methionine + H+ <=> S-Adenosylmethioninamine + CO2 (R00178, EC 4.1.1.50). Catalysed by S-adenosylmethionine decarboxylase: amd1 (140411042).
- S-Adenosyl-L-homocysteine => L-Homocysteine. S-Adenosyl-L-homocysteine + H2O <=> Adenosine + L-Homocysteine (R00192, EC 3.13.2.1). Catalysed by adenosylhomocysteinase: ahcyl2b (140387883), 140393714, ahcy (140428687).
- L-Homocysteine => L-Methionine. Betaine + L-Homocysteine <=> N,N-Dimethylglycine + L-Methionine (R02821, EC 2.1.1.5). Catalysed by betaine-homocysteine S-methyltransferase: bhmt (140429241).
- (S)-2-Aminobutanoate => gamma-L-Glutamyl-L-2-aminobutyrate. ATP + L-Glutamate + (S)-2-Aminobutanoate <=> ADP + Orthophosphate + gamma-L-Glutamyl-L-2-aminobutyrate (R10993, EC 6.3.2.2). Catalysed by glutamate---cysteine ligase catalytic subunit: gclc (140410467).
- 3-Sulfino-L-alanine => 3-Sulfinylpyruvate. 3-Sulfino-L-alanine + 2-Oxoglutarate <=> 3-Sulfinylpyruvate + L-Glutamate (R02619, EC 2.6.1.1). Catalysed by aspartate aminotransferase, mitochondrial: 140430872.
- Mercaptopyruvate => 3-Mercaptolactate. 3-Mercaptolactate + NAD+ <=> Mercaptopyruvate + NADH + H+ (R03104, EC 1.1.1.27). Catalysed by L-lactate dehydrogenase: 140388114.
- L-Cysteine <=> Mercaptopyruvate. L-Cysteine + 2-Oxoglutarate <=> Mercaptopyruvate + Glutamate (R00896, EC 2.6.1.1). Catalysed by aspartate aminotransferase, mitochondrial: 140430872.
- L-Cysteate <=> 3-Sulfopyruvate. L-Cysteate + 2-Oxoglutarate <=> 3-Sulfopyruvate + L-Glutamate (R02433, EC 2.6.1.1). Catalysed by aspartate aminotransferase, mitochondrial: 140430872.
- (2R)-3-Sulfolactate <=> 3-Sulfopyruvate. (2R)-3-Sulfolactate + NAD+ <=> 3-Sulfopyruvate + NADH + H+ (R07136, EC 1.1.1.37). Catalysed by malate dehydrogenase: mdh2 (140386664).
